EMBL GEMs Gillisia limnaea DSM 15749: Sterol Biosynthesis
Organism: Gillisia limnaea DSM 15749
3 reactions and 1 gene.
The model file names no subsystems; reactions are grouped by the subsystem or pathway that their identifiers have in BiGG, VMH, KEGG or MetaCyc, so a group may be only a fragment of its pathway.

1. Mevalonate kinase  ctp, EC 2.7.1.36
   CTP + R Mevalonate → CDP + H+ + R 5 Phosphomevalonate  (cytosol)

2. Phosphomevalonate kinase, EC 2.7.4.2
   ATP + R 5 Phosphomevalonate → ADP + R 5 Diphosphomevalonate  (cytosol)

3. Diphosphomevalonate decarboxylase, EC 4.1.1.33
   ATP + R 5 Diphosphomevalonate → ADP + CO2 + Isopentenyl diphosphate + Phosphate  (cytosol)
   Genes: WP_040506533.1